# Lipid metabolism > lipid degradation > triacylglycerol lipase activities > diacyl-/triacylglycerol lipase activities > lipase (OBL)

Organism: Salvia bowleyana
Source: MapMan bin assignment (PLAZA 5.0)

Genes assigned to this bin (8):
SalBow6G5195 SalBow5G3594 SalBow5G1372 SalBow5G5199 SalBow5G4996 SalBow5G0333 SalBow5G4300 SalBow7G3588

Identifier: 5.7.1.2.3
Parent bin: Lipid metabolism > lipid degradation > triacylglycerol lipase activities > diacyl-/triacylglycerol lipase activities
